Thiamine diphosphate biosynthesis in Kribbella flavida DSM 17836

Class: Cofactor biosynthesis. Proteins placed by automatic annotation (unreviewed entries).

Sub-pathway: 4-amino-2-methyl-5-diphosphomethylpyrimidine from 5-amino-1-(5-phospho-D-ribosyl)imidazole
Step 2 of 3: hydroxymethylpyrimidine kinase (EC 2.7.1.49); phosphooxymethylpyrimidine kinase (EC 2.7.4.7). Genes: Kfla_4825 (D2Q0P2)
  4-amino-5-hydroxymethyl-2-methylpyrimidine + ATP = 4-amino-2-methyl-5-(phosphooxymethyl)pyrimidine + ADP + H(+) [RHEA:23096]
  4-amino-2-methyl-5-(phosphooxymethyl)pyrimidine + ATP = 4-amino-2-methyl-5-(diphosphooxymethyl)pyrimidine + ADP [RHEA:19893]

Sub-pathway: thiamine phosphate from 4-amino-2-methyl-5-diphosphomethylpyrimidine and 4-methyl-5-(2-phosphoethyl)-thiazole
Step 1 of 1: thiamine phosphate synthase (EC 2.5.1.3). Genes: thiE (Kfla_2850, D2Q0C3)
  4-methyl-5-(2-phosphooxyethyl)-thiazole + 4-amino-2-methyl-5-(diphosphooxymethyl)pyrimidine + H(+) = thiamine phosphate + diphosphate [RHEA:22328]
  2-[(2R,5Z)-2-carboxy-4-methylthiazol-5(2H)-ylidene]ethyl phosphate + 4-amino-2-methyl-5-(diphosphooxymethyl)pyrimidine + 2 H(+) = thiamine phosphate + CO2 + diphosphate [RHEA:47844]
  2-(2-carboxy-4-methylthiazol-5-yl)ethyl phosphate + 4-amino-2-methyl-5-(diphosphooxymethyl)pyrimidine + 2 H(+) = thiamine phosphate + CO2 + diphosphate [RHEA:47848]

Sub-pathway: thiamine diphosphate from thiamine phosphate
Step 1 of 1: thiamine-phosphate kinase (EC 2.7.4.16). Genes: thiL (Kfla_4826, D2Q0P3)
  thiamine phosphate + ATP = thiamine diphosphate + ADP [RHEA:15913]

Not placed at a step:
Member: glycine oxidase (EC 1.4.3.19). Genes: Kfla_2849 (D2Q0C2)
  glycine + O2 + H2O = glyoxylate + H2O2 + NH4(+) [RHEA:11532]
Member: phosphomethylpyrimidine synthase (EC 4.1.99.17). Genes: thiC (Kfla_0953, D2Q060)
  5-amino-1-(5-phospho-beta-D-ribosyl)imidazole + S-adenosyl-L-methionine = 4-amino-2-methyl-5-(phosphooxymethyl)pyrimidine + CO + 5'-deoxyadenosine + formate + L-methionine + 3 H(+) [RHEA:24840]
Member: thiazole synthase (EC 2.8.1.10). Genes: thiG (Kfla_2847, D2Q0C0)
  [ThiS sulfur-carrier protein]-C-terminal-Gly-aminoethanethioate + 2-iminoacetate + 1-deoxy-D-xylulose 5-phosphate = [ThiS sulfur-carrier protein]-C-terminal Gly-Gly + 2-[(2R,5Z)-2-carboxy-4-methylthiazol-5(2H)-ylidene]ethyl phosphate + 2 H2O + H(+) [RHEA:26297]
Member: aminopyrimidine aminohydrolase (EC 3.5.99.2). Genes: Kfla_2096 (D2PS54)
  4-amino-5-aminomethyl-2-methylpyrimidine + H2O = 4-amino-5-hydroxymethyl-2-methylpyrimidine + NH4(+) [RHEA:31799]
  thiamine + H2O = 5-(2-hydroxyethyl)-4-methylthiazole + 4-amino-5-hydroxymethyl-2-methylpyrimidine + H(+) [RHEA:17509]
